Kalax.0161s0052 targets
Kalanchoe marnieriana, PlantRegMap

Method: promoter scan with the factor's binding motif, no further support

Genes with the motif in their promoter (913):
Kalax.0853s0002, Kalax.0860s0011, Kalax.0410s0040, Kalax.0270s0033, Kalax.0024s0051, Kalax.0172s0062, Kalax.1867s0002, Kalax.0132s0052, Kalax.1080s0007, Kalax.1154s0003, Kalax.0183s0019, Kalax.0448s0030, Kalax.0677s0021, Kalax.0506s0013, Kalax.1614s0002, Kalax.0574s0014, Kalax.0243s0031, Kalax.0032s0086, Kalax.1050s0002, Kalax.0304s0036, Kalax.0812s0003, Kalax.1398s0001, Kalax.0515s0030, Kalax.0646s0014, Kalax.0039s0086,
Kalax.0022s0086, Kalax.0053s0008, Kalax.0751s0003, Kalax.0308s0001, Kalax.0039s0050, Kalax.1072s0001, Kalax.0808s0007, Kalax.0220s0004, Kalax.0345s0002, Kalax.1024s0002, Kalax.0198s0008, Kalax.0541s0026, Kalax.0235s0032, Kalax.0510s0032, Kalax.0126s0002, Kalax.0797s0006, Kalax.0041s0101, Kalax.1167s0002, Kalax.0264s0010, Kalax.1163s0001, Kalax.0124s0046, Kalax.1135s0003, Kalax.0349s0033, Kalax.2575s0001, Kalax.0491s0031,
Kalax.0432s0032, Kalax.0034s0032, Kalax.0353s0032, Kalax.0962s0016, Kalax.0077s0038, Kalax.0140s0014, Kalax.0071s0016, Kalax.1419s0002, Kalax.0034s0130, Kalax.0117s0079, Kalax.0302s0036, Kalax.0217s0012, Kalax.0453s0030, Kalax.0371s0041, Kalax.1413s0001, Kalax.0370s0036, Kalax.0291s0027, Kalax.0002s0050, Kalax.0106s0028, Kalax.0096s0063, Kalax.1301s0005, Kalax.0227s0042, Kalax.0009s0183, Kalax.1092s0014, Kalax.1131s0004,
Kalax.0184s0002, Kalax.0432s0007, Kalax.0346s0036, Kalax.0179s0023, Kalax.0124s0030, Kalax.0123s0047, Kalax.0129s0037, Kalax.0608s0013, Kalax.0202s0042, Kalax.0788s0010, Kalax.0004s0299, Kalax.0106s0035, Kalax.0021s0115, Kalax.0270s0031, Kalax.0236s0026, Kalax.0992s0001, Kalax.0001s0126, Kalax.0732s0013, Kalax.0686s0004, Kalax.0253s0004, Kalax.0104s0054, Kalax.0626s0022, Kalax.0035s0084, Kalax.0371s0055, Kalax.1302s0005,
Kalax.0055s0020, Kalax.0348s0036, Kalax.0285s0046, Kalax.0012s0078, Kalax.0215s0045, Kalax.0039s0178, Kalax.0442s0027, Kalax.0980s0002, Kalax.0080s0045, Kalax.0039s0154, Kalax.0067s0059, Kalax.0110s0090, Kalax.0068s0106, Kalax.0327s0007, Kalax.0700s0009, Kalax.0032s0071, Kalax.0211s0038, Kalax.1043s0004, Kalax.0402s0016, Kalax.0032s0111, Kalax.0052s0111, Kalax.0038s0156, Kalax.0517s0005, Kalax.0050s0115, Kalax.0702s0004,
Kalax.0496s0003, Kalax.0773s0003, Kalax.1417s0002, Kalax.1264s0002, Kalax.1024s0001, Kalax.0309s0044, Kalax.0093s0039, Kalax.0032s0085, Kalax.1399s0001, Kalax.1087s0003, Kalax.0466s0015, Kalax.1321s0004, Kalax.1087s0009, Kalax.0905s0014, Kalax.0139s0017, Kalax.0737s0008, Kalax.0037s0058, Kalax.0132s0082, Kalax.0048s0098, Kalax.0291s0005, Kalax.0989s0011, Kalax.0186s0062, Kalax.0005s0141, Kalax.0027s0145, Kalax.0128s0069,
Kalax.0083s0039, Kalax.0651s0010, Kalax.0205s0046, Kalax.0351s0007, Kalax.0179s0047, Kalax.0222s0014, Kalax.0530s0016, Kalax.0062s0007, Kalax.0985s0004, Kalax.0008s0155, Kalax.0458s0012, Kalax.0531s0026, Kalax.0231s0002, Kalax.1398s0002, Kalax.0291s0033, Kalax.0022s0040, Kalax.0131s0064, Kalax.0198s0015, Kalax.0118s0043, Kalax.0731s0023, Kalax.0068s0065, Kalax.0137s0074, Kalax.0399s0038, Kalax.0006s0239, Kalax.0875s0001,
Kalax.0190s0036, Kalax.0019s0136, Kalax.1557s0004, Kalax.0186s0035, Kalax.0250s0035, Kalax.0156s0076, Kalax.0171s0011, Kalax.0810s0007, Kalax.0186s0064, Kalax.0033s0051, Kalax.0022s0084, Kalax.0114s0018, Kalax.0458s0026, Kalax.0060s0046, Kalax.0791s0017, Kalax.0764s0004, Kalax.0265s0014, Kalax.0196s0039, Kalax.0128s0003, Kalax.0090s0060, Kalax.0052s0123, Kalax.0661s0004, Kalax.0428s0015, Kalax.0017s0002, Kalax.0128s0065,
Kalax.0104s0075, Kalax.0357s0021, Kalax.0267s0030, Kalax.0467s0009, Kalax.0089s0029, Kalax.0324s0008, Kalax.0385s0014, Kalax.0218s0032, Kalax.0067s0127, Kalax.0410s0020, Kalax.0121s0014, Kalax.1488s0003, Kalax.0039s0115, Kalax.0011s0060, Kalax.0045s0042, Kalax.0205s0040, Kalax.0064s0122, Kalax.0368s0013, Kalax.1049s0003, Kalax.0130s0102, Kalax.0135s0041, Kalax.0089s0083, Kalax.0034s0113, Kalax.0292s0051, Kalax.0253s0047,
Kalax.0849s0008, Kalax.0022s0149, Kalax.0034s0161, Kalax.0064s0121, Kalax.0139s0022, Kalax.0630s0010, Kalax.0608s0036, Kalax.0089s0051, Kalax.0063s0011, Kalax.0080s0023, Kalax.1595s0002, Kalax.0165s0030, Kalax.0110s0027, Kalax.0065s0071, Kalax.0224s0040, Kalax.0076s0037, Kalax.0250s0042, Kalax.0566s0020, Kalax.0168s0073, Kalax.0460s0012, Kalax.0236s0058, Kalax.0414s0014, Kalax.0733s0005, Kalax.1884s0002, Kalax.0345s0022,
Kalax.0416s0021, Kalax.0217s0056, Kalax.0055s0038, Kalax.0005s0114, Kalax.0415s0009, Kalax.0266s0047, Kalax.0756s0009, Kalax.0092s0004, Kalax.0253s0013, Kalax.0320s0010, Kalax.0187s0011, Kalax.0162s0063, Kalax.0073s0076, Kalax.0282s0014, Kalax.0002s0198, Kalax.0193s0015, Kalax.1067s0004, Kalax.0567s0032, Kalax.0005s0038, Kalax.0028s0034, Kalax.0087s0077, Kalax.0234s0042, Kalax.1319s0006, Kalax.0704s0011, Kalax.0831s0012,
Kalax.0376s0015, Kalax.0371s0008, Kalax.0779s0014, Kalax.0544s0037, Kalax.1423s0006, Kalax.0107s0027, Kalax.1628s0001, Kalax.0115s0028, Kalax.0661s0027, Kalax.0328s0022, Kalax.0812s0007, Kalax.0839s0009, Kalax.1020s0006, Kalax.0279s0022, Kalax.0016s0076, Kalax.0012s0085, Kalax.0531s0007, Kalax.0877s0008, Kalax.0045s0005, Kalax.0731s0021, Kalax.0106s0031, Kalax.0202s0057, Kalax.0168s0069, Kalax.0448s0027, Kalax.0018s0068,
Kalax.0297s0016, Kalax.0132s0051, Kalax.0035s0097, Kalax.0189s0025, Kalax.0255s0033, Kalax.0579s0003, Kalax.0751s0006, Kalax.0044s0052, Kalax.0011s0017, Kalax.0001s0023, Kalax.0079s0010, Kalax.0075s0019, Kalax.1086s0009, Kalax.0196s0036, Kalax.1156s0006, Kalax.0298s0025, Kalax.0091s0096, Kalax.0125s0060, Kalax.0175s0023, Kalax.0080s0025, Kalax.0518s0004, Kalax.0024s0126, Kalax.0196s0054, Kalax.0284s0050, Kalax.0162s0065,
Kalax.1202s0002, Kalax.0070s0029, Kalax.0389s0004, Kalax.0102s0106, Kalax.0252s0015, Kalax.0033s0119, Kalax.0076s0056, Kalax.1299s0004, Kalax.2587s0001, Kalax.0174s0041, Kalax.1365s0002, Kalax.0437s0041, Kalax.1257s0003, Kalax.0052s0098, Kalax.0009s0141, Kalax.0905s0013, Kalax.0056s0148, Kalax.0338s0019, Kalax.0334s0005, Kalax.1546s0003, Kalax.0399s0046, Kalax.0026s0007, Kalax.0104s0027, Kalax.0579s0004, Kalax.0611s0004,
Kalax.0021s0087, Kalax.0127s0032, Kalax.0137s0052, Kalax.0231s0023, Kalax.0005s0132, Kalax.0001s0193, Kalax.1178s0005, Kalax.0304s0037, Kalax.0023s0050, Kalax.0836s0018, Kalax.0967s0008, Kalax.0005s0230, Kalax.0031s0020, Kalax.0062s0092, Kalax.0067s0011, Kalax.0069s0061, Kalax.0540s0008, Kalax.0310s0006, Kalax.0689s0010, Kalax.0095s0020, Kalax.0522s0036, Kalax.0052s0105, Kalax.0238s0019, Kalax.0568s0024, Kalax.0391s0027,
Kalax.0324s0018, Kalax.0201s0018, Kalax.0985s0003, Kalax.0055s0027, Kalax.0015s0206, Kalax.0509s0008, Kalax.0337s0002, Kalax.0161s0034, Kalax.0180s0049, Kalax.0020s0021, Kalax.0140s0086, Kalax.0195s0067, Kalax.0015s0179, Kalax.0530s0022, Kalax.0205s0034, Kalax.0024s0144, Kalax.0432s0008, Kalax.0418s0038, Kalax.0005s0299, Kalax.0004s0211, Kalax.0026s0160, Kalax.0098s0021, Kalax.0034s0017, Kalax.0609s0005, Kalax.0003s0100,
Kalax.0324s0007, Kalax.0694s0006, Kalax.0026s0036, Kalax.0802s0013, Kalax.0257s0028, Kalax.0256s0005, Kalax.0024s0183, Kalax.0034s0082, Kalax.0093s0052, Kalax.0669s0007, Kalax.0396s0043, Kalax.0740s0008, Kalax.0352s0030, Kalax.0363s0026, Kalax.0026s0019, Kalax.0866s0009, Kalax.0528s0002, Kalax.0010s0208, Kalax.0150s0043, Kalax.0012s0215, Kalax.0658s0020, Kalax.0250s0043, Kalax.0001s0124, Kalax.0376s0009, Kalax.0441s0017,
Kalax.0568s0039, Kalax.0298s0026, Kalax.1111s0012, Kalax.1261s0009, Kalax.0655s0017, Kalax.0072s0044, Kalax.0008s0041, Kalax.0547s0007, Kalax.0022s0179, Kalax.0125s0061, Kalax.0276s0046, Kalax.0215s0055, Kalax.0030s0140, Kalax.0013s0101, Kalax.0817s0004, Kalax.0227s0011, Kalax.0413s0023, Kalax.0082s0089, Kalax.0215s0021, Kalax.0056s0024, Kalax.0071s0015, Kalax.0397s0030, Kalax.0371s0060, Kalax.0020s0029, Kalax.0512s0018,
Kalax.0064s0004, Kalax.0038s0022, Kalax.0285s0029, Kalax.0690s0014, Kalax.0302s0003, Kalax.0021s0029, Kalax.1551s0003, Kalax.0847s0001, Kalax.0123s0022, Kalax.0321s0009, Kalax.0037s0154, Kalax.0162s0028, Kalax.0694s0005, Kalax.0052s0089, Kalax.0336s0015, Kalax.0477s0014, Kalax.0052s0033, Kalax.1441s0002, Kalax.0239s0004, Kalax.0305s0036, Kalax.0050s0099, Kalax.0137s0075, Kalax.0785s0002, Kalax.0473s0011, Kalax.0035s0090,
Kalax.0530s0023, Kalax.0063s0065, Kalax.0119s0004, Kalax.0122s0016, Kalax.0026s0189, Kalax.0706s0007, Kalax.0294s0005, Kalax.0453s0016, Kalax.0637s0006, Kalax.1246s0006, Kalax.1139s0001, Kalax.0193s0016, Kalax.0097s0027, Kalax.0366s0028, Kalax.0307s0017, Kalax.0771s0009, Kalax.0163s0022, Kalax.0567s0033, Kalax.0446s0009, Kalax.0035s0086, Kalax.0322s0042, Kalax.1021s0003, Kalax.0265s0011, Kalax.0016s0001, Kalax.0451s0029,
Kalax.0711s0002, Kalax.0182s0068, Kalax.0163s0023, Kalax.0122s0013, Kalax.0767s0015, Kalax.0156s0060, Kalax.0936s0008, Kalax.0660s0034, Kalax.0080s0002, Kalax.0643s0009, Kalax.0085s0027, Kalax.0238s0036, Kalax.1485s0003, Kalax.0018s0055, Kalax.0167s0068, Kalax.0060s0104, Kalax.0025s0105, Kalax.0211s0022, Kalax.0118s0051, Kalax.0032s0031, Kalax.1099s0002, Kalax.0971s0001, Kalax.0385s0043, Kalax.0007s0047, Kalax.0496s0028,
Kalax.0364s0021, Kalax.0351s0009, Kalax.0104s0028, Kalax.0099s0069, Kalax.0203s0020, Kalax.0030s0135, Kalax.0008s0061, Kalax.0857s0006, Kalax.0008s0158, Kalax.0067s0005, Kalax.0322s0037, Kalax.0544s0022, Kalax.0081s0022, Kalax.0052s0109, Kalax.0169s0026, Kalax.0332s0026, Kalax.1015s0005, Kalax.0531s0008, Kalax.0093s0071, Kalax.0710s0024, Kalax.0152s0029, Kalax.0100s0064, Kalax.0519s0016, Kalax.0087s0013, Kalax.0229s0045,
Kalax.0171s0021, Kalax.0009s0062, Kalax.0001s0227, Kalax.0119s0001, Kalax.0278s0045, Kalax.0007s0186, Kalax.0006s0243, Kalax.0526s0022, Kalax.1240s0006, Kalax.0255s0004, Kalax.0008s0003, Kalax.1255s0008, Kalax.1101s0010, Kalax.0002s0144, Kalax.0305s0014, Kalax.0182s0001, Kalax.0170s0007, Kalax.0043s0001, Kalax.0155s0038, Kalax.0275s0045, Kalax.0141s0006, Kalax.0097s0069, Kalax.0256s0006, Kalax.0029s0066, Kalax.0448s0026,
Kalax.0026s0190, Kalax.0832s0004, Kalax.0104s0076, Kalax.0041s0108, Kalax.1325s0004, Kalax.0218s0033, Kalax.0937s0007, Kalax.0363s0040, Kalax.0001s0087, Kalax.0096s0009, Kalax.1432s0005, Kalax.0896s0002, Kalax.0013s0092, Kalax.0301s0033, Kalax.0154s0061, Kalax.0218s0067, Kalax.0056s0162, Kalax.0032s0072, Kalax.1493s0008, Kalax.0062s0094, Kalax.0608s0030, Kalax.0198s0024, Kalax.0022s0072, Kalax.0074s0029, Kalax.0003s0220,
Kalax.1325s0007, Kalax.0063s0110, Kalax.1790s0002, Kalax.0105s0020, Kalax.0209s0032, Kalax.0181s0005, Kalax.0249s0031, Kalax.1260s0004, Kalax.1176s0015, Kalax.0049s0030, Kalax.0164s0036, Kalax.0112s0072, Kalax.0178s0034, Kalax.0440s0027, Kalax.0800s0008, Kalax.0064s0031, Kalax.0007s0019, Kalax.0180s0045, Kalax.0119s0003, Kalax.0020s0105, Kalax.0185s0017, Kalax.0099s0035, Kalax.1371s0003, Kalax.0695s0013, Kalax.0023s0002,
Kalax.1440s0003, Kalax.0247s0051, Kalax.0151s0003, Kalax.0295s0031, Kalax.0503s0013, Kalax.0332s0034, Kalax.0448s0033, Kalax.0366s0025, Kalax.0299s0033, Kalax.0540s0020, Kalax.0794s0006, Kalax.0260s0013, Kalax.0324s0012, Kalax.0502s0031, Kalax.0496s0029, Kalax.0541s0010, Kalax.0302s0008, Kalax.0667s0009, Kalax.0012s0102, Kalax.0244s0019, Kalax.0298s0018, Kalax.0817s0006, Kalax.1200s0006, Kalax.0323s0020, Kalax.0960s0006,
Kalax.0070s0074, Kalax.0238s0048, Kalax.0421s0029, Kalax.0885s0007, Kalax.0011s0209, Kalax.0064s0108, Kalax.0908s0003, Kalax.0294s0022, Kalax.0253s0040, Kalax.0018s0141, Kalax.1141s0002, Kalax.0034s0026, Kalax.0012s0171, Kalax.0345s0042, Kalax.0092s0005, Kalax.0355s0015, Kalax.0251s0014, Kalax.0204s0081, Kalax.0037s0084, Kalax.0267s0026, Kalax.0690s0017, Kalax.0502s0025, Kalax.0493s0024, Kalax.0066s0054, Kalax.0469s0001,
Kalax.0248s0033, Kalax.0032s0167, Kalax.0053s0103, Kalax.0385s0019, Kalax.0014s0043, Kalax.0903s0009, Kalax.0034s0112, Kalax.0387s0039, Kalax.0146s0061, Kalax.0046s0027, Kalax.0365s0004, Kalax.0289s0050, Kalax.2068s0001, Kalax.0032s0013, Kalax.0435s0006, Kalax.1329s0001, Kalax.1062s0007, Kalax.0397s0024, Kalax.0328s0017, Kalax.0024s0173, Kalax.0206s0016, Kalax.0254s0003, Kalax.0534s0010, Kalax.0143s0009, Kalax.0095s0002,
Kalax.0195s0040, Kalax.0004s0050, Kalax.0764s0011, Kalax.0080s0033, Kalax.1057s0003, Kalax.0109s0063, Kalax.0055s0021, Kalax.0198s0006, Kalax.0041s0136, Kalax.0146s0085, Kalax.0023s0077, Kalax.0844s0004, Kalax.0164s0066, Kalax.0109s0022, Kalax.0008s0154, Kalax.1132s0004, Kalax.0940s0003, Kalax.0332s0001, Kalax.1163s0002, Kalax.0023s0161, Kalax.0239s0045, Kalax.0164s0004, Kalax.0124s0001, Kalax.0102s0027, Kalax.0026s0070,
Kalax.1031s0018, Kalax.0268s0044, Kalax.0078s0013, Kalax.0017s0159, Kalax.0279s0040, Kalax.0949s0022, Kalax.0014s0093, Kalax.0276s0029, Kalax.0328s0020, Kalax.0357s0026, Kalax.0290s0006, Kalax.0617s0001, Kalax.0092s0035, Kalax.0510s0004, Kalax.1161s0008, Kalax.0856s0015, Kalax.0015s0031, Kalax.0054s0005, Kalax.0149s0041, Kalax.0132s0042, Kalax.0056s0029, Kalax.0195s0078, Kalax.0199s0067, Kalax.0470s0020, Kalax.0008s0130,
Kalax.0181s0043, Kalax.0067s0096, Kalax.0056s0077, Kalax.0136s0106, Kalax.0328s0039, Kalax.0550s0023, Kalax.0913s0006, Kalax.0234s0019, Kalax.0421s0012, Kalax.0326s0012, Kalax.1053s0005, Kalax.0050s0114, Kalax.0295s0016, Kalax.0802s0003, Kalax.0002s0052, Kalax.0541s0015, Kalax.0114s0032, Kalax.0075s0038, Kalax.0133s0026, Kalax.0298s0053, Kalax.1276s0006, Kalax.0384s0021, Kalax.0003s0112, Kalax.0142s0033, Kalax.0258s0068,
Kalax.0428s0012, Kalax.0129s0054, Kalax.1431s0002, Kalax.0514s0031, Kalax.0240s0005, Kalax.0039s0071, Kalax.0262s0001, Kalax.0034s0043, Kalax.0143s0035, Kalax.0432s0026, Kalax.0047s0049, Kalax.0159s0021, Kalax.0218s0008, Kalax.0205s0039, Kalax.0542s0019, Kalax.0870s0001, Kalax.1271s0004, Kalax.0265s0018, Kalax.1296s0003, Kalax.0049s0069, Kalax.0551s0022, Kalax.0034s0109, Kalax.0017s0032, Kalax.0041s0022, Kalax.0852s0001,
Kalax.1160s0007, Kalax.0033s0080, Kalax.0030s0104, Kalax.0193s0047, Kalax.0006s0242, Kalax.0167s0048, Kalax.0076s0023, Kalax.0856s0016, Kalax.0008s0151, Kalax.0765s0002, Kalax.0156s0008, Kalax.0541s0006, Kalax.0141s0047, Kalax.0905s0010, Kalax.0021s0068, Kalax.0081s0037, Kalax.0170s0003, Kalax.0051s0048, Kalax.0229s0054, Kalax.0008s0066, Kalax.0219s0034, Kalax.0283s0057, Kalax.1107s0002, Kalax.0823s0005, Kalax.0068s0022,
Kalax.0058s0118, Kalax.0839s0005, Kalax.0709s0004, Kalax.0032s0061, Kalax.0868s0013, Kalax.0371s0031, Kalax.0234s0007, Kalax.0580s0005, Kalax.0675s0007, Kalax.0414s0005, Kalax.0448s0025, Kalax.0756s0008, Kalax.0706s0001, Kalax.1057s0006, Kalax.0078s0034, Kalax.0610s0031, Kalax.0403s0016, Kalax.0006s0179, Kalax.0407s0004, Kalax.0427s0022, Kalax.0611s0002, Kalax.0062s0068, Kalax.1755s0001, Kalax.0318s0011, Kalax.0061s0019,
Kalax.0326s0030, Kalax.0080s0024, Kalax.1369s0002, Kalax.0274s0019, Kalax.0375s0032, Kalax.0008s0152, Kalax.0311s0038, Kalax.0067s0089, Kalax.0348s0035, Kalax.0149s0047, Kalax.0396s0034, Kalax.0287s0002, Kalax.0462s0006, Kalax.0213s0020, Kalax.0063s0090, Kalax.0682s0005, Kalax.0167s0063, Kalax.0799s0005, Kalax.0179s0053, Kalax.0789s0011, Kalax.0315s0040, Kalax.0289s0054, Kalax.0168s0050, Kalax.0793s0014, Kalax.0007s0129,
Kalax.0270s0034, Kalax.0063s0021, Kalax.0104s0009, Kalax.0804s0017, Kalax.0354s0002, Kalax.0406s0007, Kalax.0257s0011, Kalax.0384s0029, Kalax.1004s0004, Kalax.0173s0015, Kalax.0156s0059, Kalax.0006s0241, Kalax.0066s0071, Kalax.0632s0021, Kalax.0001s0179, Kalax.0597s0011, Kalax.0016s0106, Kalax.0230s0035, Kalax.0005s0036, Kalax.0298s0031, Kalax.0308s0016, Kalax.0310s0073, Kalax.0140s0095, Kalax.0592s0008, Kalax.0791s0014,
Kalax.0418s0029, Kalax.0436s0023, Kalax.0407s0016, Kalax.0272s0007, Kalax.0194s0044, Kalax.0980s0001, Kalax.0161s0059, Kalax.0033s0130, Kalax.0199s0066, Kalax.0405s0013, Kalax.0324s0003, Kalax.0087s0071, Kalax.0298s0057
